MapMan bin: Vesicle trafficking > endocytic trafficking > ubiquitylated cargo adaptation > cargo deubiquitination > deubiquitinase (AMSH)
Species: Elaeis guineensis
Database: MapMan bin assignment (PLAZA 5.0)
Identifier: 22.4.3.2.1
Parent bin: Vesicle trafficking > endocytic trafficking > ubiquitylated cargo adaptation > cargo deubiquitination

Genes assigned to this bin (4):
- p5.00_sc00008_p0247
- p5.00_sc00009_p0092
- p5.00_sc00001_p0769
- p5.00_sc00058_p0019
